Pathway: beta-Alanine metabolism - Treponema primitia
KEGG pathway tpi00410
Organism: Treponema primitia (Prokaryotes > Bacteria > Spirochaetota > Treponema)
Projected from a reference pathway through KEGG orthologs, so not all of it need apply to this organism.
Class: Metabolism > Metabolism of other amino acids

Pyrimidine degradation, uracil => beta-alanine, thymine => 3-aminoisobutanoate (module M00046, partly present)
1. Uracil <=> 5,6-Dihydrouracil. 5,6-Dihydrouracil + NAD+ <=> Uracil + NADH + H+ (R00977, EC 1.3.1.1). Catalysed by dihydropyrimidine dehydrogenase (NAD+) subunit PreA: TREPR_0425.
2. 5,6-Dihydrouracil <=> 3-Ureidopropionate. 5,6-Dihydrouracil + H2O <=> 3-Ureidopropionate (R02269, EC 3.5.2.2). Catalysed by dihydropyrimidinase: hydA (TREPR_0426).
3. 3-Ureidopropionate <=> beta-Alanine. 3-Ureidopropionate + H2O <=> beta-Alanine + CO2 + Ammonia (R00905, EC 3.5.1.6). Catalysed by beta-ureidopropionase / N-carbamoyl-L-amino-acid hydrolase: TREPR_0424.
4. New starting compound: Thymine => (R)-5,6-Dihydrothymine. (R)-5,6-Dihydrothymine + NAD+ <=> Thymine + NADH + H+ (R11026, EC 1.3.1.1). Catalysed by dihydropyrimidine dehydrogenase (NAD+) subunit PreA: TREPR_0425.
5. (R)-5,6-Dihydrothymine => (R)-3-Ureidoisobutyrate. (R)-5,6-Dihydrothymine + H2O <=> (R)-3-Ureidoisobutyrate (R03055, EC 3.5.2.2). Catalysed by dihydropyrimidinase: hydA.
6. (R)-3-Ureidoisobutyrate => (R)-3-Amino-2-methylpropanoate. (R)-3-Ureidoisobutyrate + H2O <=> (R)-3-Amino-2-methylpropanoate + CO2 + Ammonia (R04666, EC 3.5.1.6). Catalysed by beta-ureidopropionase / N-carbamoyl-L-amino-acid hydrolase: TREPR_0424.

Further reactions
beta-Alanine <=> 3-Oxopropanoate. beta-Alanine + 2-Oxoglutarate <=> 3-Oxopropanoate + L-Glutamate (R00908, EC 2.6.1.120). Catalysed by beta-alanine---2-oxoglutarate transaminase: TREPR_0423.
